Lipid A biosynthesis in Arsenicicoccus oral taxon 190 F0371

Genome GCF_001189535.1 (Actinomycetota); 1 of 9 orthologous groups present.

- LpxP, Palmitoleoyl-ACP: Kdo2-lipid-IV acyltransferase (COG1560; EC 2.3.1.242): ADJ73_RS11785 (WP_050348420.1, 307 aa)
  (9Z)-hexadecenoyl-[ACP] + alpha-Kdo-(2->4)-alpha-Kdo-(2->6)-lipid IVA (E. coli) = (9Z)-hexadecenoyl-(Kdo)2-lipid IVA (E. coli) + holo-[ACP]
Not found in this genome: LpxA (COG1043), LpxC (COG0774), LpxD (COG1044), LpxB (COG0763), LpxK (COG1663), KdsA (COG2877), KdsB (COG1212), KdtA (COG1519)
